One subsystem of Lelliottia_amnigena_S37_bc37__testmultiplegenomes_RAST_fbamodel_SEED_model (TheMEMOLab/SalmonMicrobialGenomeAtlas_SMGA), a genome-scale metabolic model of Lelliottia amnigena: 7 reactions and 13 genes.
The model file names no subsystems; reactions are grouped by the subsystem or pathway that their identifiers have in BiGG, VMH, KEGG or MetaCyc, so a group may be only a fragment of its pathway.

1. 1,4-dihydroxy-2-naphthoate octaprenyltransferase, EC 2.5.1.74
   1-4-Dihydroxy-2-naphthoate + Farnesylfarnesylgeraniol => CO2 + PPi + 2-Demethylmenaquinol 8  (cytosol_0)
   Genes: Lelliottia_amnigena_S37_bc37__testmultiplegenomes.RAST.CDS.1849 or Lelliottia_amnigena_S37_bc37__testmultiplegenomes.RAST.CDS.1848 or Lelliottia_amnigena_S37_bc37__testmultiplegenomes.RAST.CDS.1850

2. S-adenosylmethione:2-demthylmenaquinole methyltransferase (menaquinone 8), EC 2.1.1.163
   S-Adenosyl-L-methionine + 2-Demethylmenaquinol 8 <=> S-Adenosyl-homocysteine + H+ + Menaquinol 8  (cytosol_0)
   Genes: Lelliottia_amnigena_S37_bc37__testmultiplegenomes.RAST.CDS.1991 or Lelliottia_amnigena_S37_bc37__testmultiplegenomes.RAST.CDS.1990

3. 5 demethylubiquinone 8 methyltransferase, EC 2.1.1.64
   S-Adenosyl-L-methionine + 2-Octaprenyl-3-methyl-5-hydroxy-6-methoxy-1,4-benzoquinol <=> S-Adenosyl-homocysteine + H+ + Ubiquinol-8  (cytosol_0)
   Genes: Lelliottia_amnigena_S37_bc37__testmultiplegenomes.RAST.CDS.5010

4. 2-Octaprenyl-6-methoxy-benzoquinol methylase, EC 2.1.1.201
   S-Adenosyl-L-methionine + 2-Octaprenyl-6-methoxy-1,4-benzoquinol <=> S-Adenosyl-homocysteine + H+ + 2-Octaprenyl3-methyl-6-methoxy- 1,4-benzoquinol  (cytosol_0)
   Genes: Lelliottia_amnigena_S37_bc37__testmultiplegenomes.RAST.CDS.1990 or Lelliottia_amnigena_S37_bc37__testmultiplegenomes.RAST.CDS.1991

5. GTP 7,8-8,9-dihydrolase, EC 3.5.4.16
   H2O + GTP => Formate + H+ + 7,8-Dihydroneopterin 3'-triphosphate  (cytosol_0)
   Genes: Lelliottia_amnigena_S37_bc37__testmultiplegenomes.RAST.CDS.4939

6. rxn00418, EC 2.7.7.-
   ATP + L-Serine => PPi + (L-Seryl)adenylate  (cytosol_0)
   Genes: Lelliottia_amnigena_S37_bc37__testmultiplegenomes.RAST.CDS.56 or Lelliottia_amnigena_S37_bc37__testmultiplegenomes.RAST.CDS.58 or Lelliottia_amnigena_S37_bc37__testmultiplegenomes.RAST.CDS.57 or Lelliottia_amnigena_S37_bc37__testmultiplegenomes.RAST.CDS.59 or Lelliottia_amnigena_S37_bc37__testmultiplegenomes.RAST.CDS.60

7. ATP:2,3-dihydroxybenzoate adenylyltransferase, EC 2.7.7.58
   ATP + 2,3-Dihydroxybenzoate => PPi + (2,3-Dihydroxybenzoyl)adenylate  (cytosol_0)
   Genes: Lelliottia_amnigena_S37_bc37__testmultiplegenomes.RAST.CDS.46

Genes: Lelliottia_amnigena_S37_bc37__testmultiplegenomes.RAST.CDS.1849, Lelliottia_amnigena_S37_bc37__testmultiplegenomes.RAST.CDS.1848, Lelliottia_amnigena_S37_bc37__testmultiplegenomes.RAST.CDS.1850, Lelliottia_amnigena_S37_bc37__testmultiplegenomes.RAST.CDS.5010, Lelliottia_amnigena_S37_bc37__testmultiplegenomes.RAST.CDS.4939, Lelliottia_amnigena_S37_bc37__testmultiplegenomes.RAST.CDS.56, Lelliottia_amnigena_S37_bc37__testmultiplegenomes.RAST.CDS.58, Lelliottia_amnigena_S37_bc37__testmultiplegenomes.RAST.CDS.57, Lelliottia_amnigena_S37_bc37__testmultiplegenomes.RAST.CDS.59, Lelliottia_amnigena_S37_bc37__testmultiplegenomes.RAST.CDS.60, Lelliottia_amnigena_S37_bc37__testmultiplegenomes.RAST.CDS.1990, Lelliottia_amnigena_S37_bc37__testmultiplegenomes.RAST.CDS.1991, Lelliottia_amnigena_S37_bc37__testmultiplegenomes.RAST.CDS.46

Subsystem: superpathway of chorismate metabolism